Acetivibrio thermocellus PAL5
=============================

Carbohydrate-active enzymes of this genome, by CAZy family (locus or protein name [GenBank protein]).
Taxonomy ID: 1515
Lineage: cellular organisms; Bacteria; Bacillati; Bacillota; Clostridia; Acetivibrionales; Acetivibrionaceae; Acetivibrio
Glycoside Hydrolases (GH) in 77 proteins; GlycosylTransferases (GT) in 45 proteins; Polysaccharide Lyases (PL) in 4 proteins; Carbohydrate Esterases (CE) in 11 proteins; Carbohydrate-Binding Modules (CBM) in 77 proteins

GH1
  EPD62_005900 [XDO42269.1]
  EPD62_012265 [XDO40214.1]
GH2+CBM6
  EPD62_000830 [XDO41353.1]
GH3
  EPD62_006780 [XDO42435.1]
  EPD62_011715 [XDO40110.1]
GH5
  EPD62_005700 [XDO42231.1]
  EPD62_007210 [XDO42516.1]
  EPD62_015340 [XDO40787.1]
  EPD62_007905 [XDO42649.1]
  EPD62_015430 [XDO40804.1]
GH5+CBM32
  EPD62_009455 [XDO39679.1]
GH5+CBM6+CBM13+CBM62
  EPD62_000855 [XDO41358.1]
GH5+CE2
  EPD62_009320 [XDO39654.1]
GH8
  EPD62_011985 [XDO40161.1]
GH9
  EPD62_011960 [XDO40156.1]
  EPD62_015405 [XDO40799.1]
  EPD62_009465 [XDO39681.1]
GH9+CBM3
  EPD62_008125 [XDO42691.1]
  EPD62_007940 [XDO42656.1]
  EPD62_015645 [XDO40847.1]
  EPD62_013155 [XDO40383.1]
  EPD62_007455 [XDO42564.1]
  EPD62_008415 [XDO42747.1]
  EPD62_009065 [XDO39607.1]
GH9+CBM3+CBM3
  EPD62_015650 [XDO40848.1]
  EPD62_013170 [XDO40386.1]
  EPD62_000060 [XDO41207.1]
GH10
  EPD62_001465 [XDO41471.1]
GH11+CBM6
  EPD62_014805 [XDO40686.1]
GH11+CBM6+CE4
  EPD62_014810 [XDO40687.1]
GH15
  EPD62_003850 [XDO41883.1]
GH16
  EPD62_012275 [XDO40216.1]
GH18
  EPD62_011980 [XDO40160.1]
  EPD62_004935 [XDO42089.1]
  EPD62_015225 [XDO40764.1]
GH23
  EPD62_009760 [XDO39739.1]
  EPD62_015735 [XDO40862.1]
GH26+GH5+CBM11
  EPD62_005695 (CelH) [XDO42230.1]
GH30+CBM42+GH43
  EPD62_001360 [XDO41454.1]
GH30+CBM6
  EPD62_014575 [XDO40643.1]
GH39+CBM35+CBM35
  EPD62_001370 [XDO41455.1]
GH43+CBM13
  EPD62_008620 [XDO42786.1]
GH43+CBM6
  EPD62_000835 [XDO41354.1]
GH43+CBM6+CBM6
  EPD62_006705 [XDO42420.1]
GH43+CBM91+CBM6
  EPD62_000850 [XDO41357.1]
GH48
  EPD62_001615 (CelS) [XDO42805.1]
GH48+CBM3
  EPD62_012985 [XDO40349.1]
GH51
  EPD62_016795 [XDO41065.1]
GH53
  EPD62_006030 [XDO42295.1]
GH74
  EPD62_006040 [XDO42297.1]
GH81
  EPD62_008615 [XDO42785.1]
GH94
  EPD62_014700 [XDO40665.1]
  EPD62_011955 [XDO40155.1]
GH124
  EPD62_007465 [XDO42566.1]
GH126
  EPD62_000990 [XDO41382.1]
GH130
  EPD62_013995 [XDO40543.1]
GH133
  EPD62_012750 [XDO40304.1]
GH141+CBM6
  EPD62_000840 [XDO41355.1]
GT1
  EPD62_011755 [XDO40118.1]
  EPD62_003000 [XDO41725.1]
  EPD62_003005 [XDO41726.1]
GT2
  EPD62_006255 [XDO42338.1]
  EPD62_006240 [XDO42335.1]
  EPD62_016745 [XDO41055.1]
  EPD62_000175 [XDO41226.1]
  EPD62_014110 [XDO40561.1]
  EPD62_012285 (fragment) [XDO40218.1]
  EPD62_014095 [XDO40558.1]
  EPD62_014085 [XDO40556.1]
  EPD62_012290 (fragment) [XDO40219.1]
  EPD62_006840 [XDO42446.1]
  EPD62_003845 [XDO41882.1]
  EPD62_006235 [XDO42334.1]
GT4
  EPD62_016760 [XDO41058.1]
  EPD62_010820 [XDO39938.1]
  EPD62_000190 [XDO41229.1]
  EPD62_016290 [XDO40966.1]
  EPD62_000185 [XDO41228.1]
  EPD62_015985 [XDO40911.1]
  EPD62_005405 [XDO42178.1]
  EPD62_000200 [XDO41231.1]
  EPD62_013985 [XDO40541.1]
  EPD62_015935 (CsaB) [XDO40902.1]
  EPD62_006225 [XDO42332.1]
  EPD62_006545 [XDO42390.1]
GT5
  EPD62_011925 (GlgA) [XDO40150.1]
  EPD62_006640 (GlgA) [XDO42407.1]
GT8
  EPD62_006045 [XDO42298.1]
GT26
  EPD62_015940 [XDO40903.1]
GT28
  EPD62_017255 [XDO41153.1]
  EPD62_010230 (MurG) [XDO39826.1]
  EPD62_013660 [XDO40477.1]
GT32
  EPD62_016780 [XDO41062.1]
GT35
  EPD62_011515 (GlgP) [XDO40075.1]
GT51
  EPD62_003995 [XDO41910.1]
GT84+GH189+GH94
  EPD62_006950 [XDO42468.1]
GT119
  EPD62_014405 [XDO40610.1]
  EPD62_010275 (RodA) [XDO39835.1]
  EPD62_010235 (SpovE) [XDO39827.1]
GT121
  EPD62_016285 [XDO40965.1]
  EPD62_015975 [XDO40909.1]
GTnc
  EPD62_000715 (PseG) [XDO41330.1]
PL1+CBM35
  EPD62_014910 [XDO40706.1]
PL1+CBM35+PL9
  EPD62_000930 [XDO41371.1]
CE3+CE3
  EPD62_009325 [XDO39655.1]
CE4
  EPD62_008020 [XDO42671.1]
  EPD62_010765 (PdaA) [XDO39927.1]
CE7
  EPD62_014310 [XDO40592.1]
CE8
  EPD62_014915 [XDO40707.1]
CE9
  EPD62_000870 (NagA) [XDO41361.1]
CE12+CBM35+CE12
  EPD62_013845 [XDO40513.1]
CEnc
  EPD62_015305 [XDO40780.1]
CEnc+CBM6
  EPD62_000845 [XDO41356.1]
CBM3
  EPD62_011995 [XDO40163.1]
  EPD62_017205 [XDO41144.1]
  EPD62_014220 (CipA) [XDO40578.1]
  EPD62_011975 [XDO40159.1]
  EPD62_007205 [XDO42515.1]
  EPD62_017015 [XDO41108.1]
  EPD62_013045 (Rsgi1) [XDO40361.1]
CBM3+CBM4
  EPD62_006775 [XDO42434.1]
CBM3+GH5
  EPD62_001095 [XDO41403.1]
CBM4+GH9
  EPD62_007245 [XDO42523.1]
CBM4+GH9+CBM3
  EPD62_007250 [XDO42524.1]
CBM6
  EPD62_002975 [XDO41720.1]
CBM16+CBM16
  EPD62_015435 [XDO40805.1]
CBM22+GH10
  EPD62_003455 [XDO41808.1]
  EPD62_016525 [XDO41011.1]
CBM30+GH9+GH44+CBM44
  EPD62_008410 [XDO42746.1]
CBM34+GH13
  EPD62_009315 [XDO39653.1]
CBM35+GH26
  EPD62_013210 [XDO40393.1]
  EPD62_015410 [XDO40800.1]
CBM35+PL11
  EPD62_012100 [XDO40182.1]
CBM42
  EPD62_006695 [XDO42418.1]
CBM42+GH43
  EPD62_001365 [XDO42801.1]
  EPD62_013305 [XDO40410.1]
CBM48
  EPD62_008490 [XDO42762.1]
CBM48+GH13
  EPD62_000865 (GlgB) [XDO41360.1]
CBM50
  EPD62_004615 [XDO42028.1]
  EPD62_017390 [XDO41180.1]
  EPD62_011835 (SafA) [XDO40134.1]
  EPD62_004945 [XDO42091.1]
  EPD62_017315 [XDO41165.1]
CBM50+CBM50
  EPD62_014605 [XDO40648.1]
CBM50+CBM50+CBM50+CBM50
  EPD62_014620 [XDO40649.1]
CBM50+CBM50+GH18
  EPD62_003780 [XDO42823.1]
CBM54+GH16+CBM4+CBM4+CBM4+CBM4+CBM4
  EPD62_015420 [XDO40802.1]
CBM61
  EPD62_004435 (fragment) [XDO41995.1]
CBMnc
  EPD62_001090 [XDO41402.1]
  EPD62_014100 [XDO40559.1]
  EPD62_010795 [XDO39933.1]
  EPD62_010135 [XDO39809.1]
  EPD62_013735 [XDO40491.1]
CBMnc+GT39
  EPD62_014105 [XDO40560.1]